Tyrosine metabolism in Streptomyces cattleya NRRL 8057 DSM 46488
Subsystem of EMBL GEMs Streptomyces cattleya NRRL 8057 DSM 46488, a genome-scale metabolic model of Streptomyces cattleya NRRL 8057 DSM 46488. It holds 7 reactions and 6 genes.
The model file names no subsystems; reactions are grouped by the subsystem or pathway that their identifiers have in BiGG, VMH, KEGG or MetaCyc, so a group may be only a fragment of its pathway.

1. 4 Hydroxyphenylpyruvateoxygen oxidoreductase, EC 1.13.11.27
   3-(4-Hydroxyphenyl)pyruvate + O2 → CO2 + Homogentisate  (cytosol)
   Genes: WP_014142712.1

2. Homogentisateoxygen 1 2 oxidoreductase  decyclizing, EC 1.13.11.5
   O2 + Homogentisate → H+ + 4 Maleylacetoacetate  (cytosol)
   Genes: WP_014141687.1

3. Maleylacetoacetate isomerase, EC 5.2.1.2
   4 Maleylacetoacetate → 4 Fumarylacetoacetate  (cytosol)

4. Fumarylacetoacetase, EC 3.7.1.2
   H2O + 4 Fumarylacetoacetate → Acetoacetate + Fumarate + H+  (cytosol)
   Genes: WP_014141096.1

5. 5 carboxymethyl 2 hydroxymuconate delta isomerase, EC 5.3.3.10
   5-Carboxymethyl-2-hydroxymuconate → 5-Carboxy-2-oxohept-3-enedioate  (cytosol)

6. 2-hydroxyhepta-2,4-diene-1,7-dioate isomerase
   2-Hydroxyhepta-2-4-dienedioate ⇌ 2-Oxohept-3-ene-1,7-dioate  (cytosol)
   Genes: WP_014141220.1 or WP_014142674.1

7. 2-oxo-hept-3-ene-1,7-dioate hydratase, EC 4.2.1.-
   H2O + 2-Oxohept-3-ene-1,7-dioate → 2,4-Dihydroxyhept-2-enedioate  (cytosol)
   Genes: WP_041824929.1

Genes: WP_014142712.1, WP_014141096.1, WP_014141687.1, WP_014141220.1, WP_014142674.1, WP_041824929.1